Organism: Variimorphobacter saccharofermentans. Proteins placed by automatic annotation (unreviewed entries).

Other members. Genes: lspA (H0486_08775, A0A839K1V4), lspA (H0486_14980, A0A839K692)

Pathway: lipoprotein biosynthesis (signal peptide cleavage) (protein modification) in Variimorphobacter saccharofermentans.
